Organism: Elaeis guineensis
Source: MapMan bin assignment (PLAZA 5.0)

Genes assigned to this bin (1):
- p5.00_sc00045_p0138

MapMan bin: DNA damage response > base excision repair (BER) > oxoguanine DNA glycosylase (OGG1)
Identifier: 14.5.2
Parent bin: DNA damage response > base excision repair (BER)
